One carbon pool by folate in Aliivibrio finisterrensis
Subsystem of Aliivibrio_finisterrensis_MAG_02_testmultiplegenomes (TheMEMOLab/SalmonMicrobialGenomeAtlas_SMGA), a genome-scale metabolic model of Aliivibrio finisterrensis. It holds 9 reactions and 8 genes.
The model file names no subsystems; reactions are grouped by the subsystem or pathway that their identifiers have in BiGG, VMH, KEGG or MetaCyc, so a group may be only a fragment of its pathway.

reaction | equation | compartment | EC | gene rule | PMID
R_rxn00686: 5 6 7 8 tetrahydrofolate NADP plus oxidoreductase | NADP+ + 5,6,7,8-Tetrahydrofolate <=> H+ + NADPH + 7,8-Dihydrofolate | cytosol | 1.5.1.3 | Aliivibrio_finisterrensis_MAG_02__testmultiplegenomes.RAST.CDS.4889 | -
R_rxn01602: dihydrofolate NADP plus oxidoreductase | NADP+ + 7,8-Dihydrofolate <=> H+ + NADPH + Folate | cytosol | 1.5.1.3 | Aliivibrio_finisterrensis_MAG_02__testmultiplegenomes.RAST.CDS.4889 | -
R_rxn00690: Formate tetrahydrofolate ligase ADP forming | ATP + Formate + 5,6,7,8-Tetrahydrofolate => ADP + Phosphate + 10-Formyltetrahydrofolate | cytosol | 6.3.4.3 | Aliivibrio_finisterrensis_MAG_02__testmultiplegenomes.RAST.CDS.1766 | -
R_rxn01211: 5 10 Methenyltetrahydrofolate 5 hydrolase decyclizing | H2O + 5,10-Methenyltetrahydrofolate <=> H+ + 10-Formyltetrahydrofolate | cytosol | 3.5.4.9 | Aliivibrio_finisterrensis_MAG_02__testmultiplegenomes.RAST.CDS.4417 | -
R_rxn00910: 5 methyltetrahydrofolate NADP plus oxidoreductase | NADP+ + 5-Methyltetrahydrofolate <=> H+ + NADPH + 5,10-Methylenetetrahydrofolate | cytosol | 1.5.1.20 | Aliivibrio_finisterrensis_MAG_02__testmultiplegenomes.RAST.CDS.1947 | -
R_rxn00907: 5 10 methylenetetrahydrofolate NADP plus oxidoreductase | NADP+ + 5,10-Methylenetetrahydrofolate <=> NADPH + 5,10-Methenyltetrahydrofolate | cytosol | 1.5.1.5 | Aliivibrio_finisterrensis_MAG_02__testmultiplegenomes.RAST.CDS.4417 | -
R_rxn01652: S Aminomethyldihydrolipoylprotein 6S tetrahydrofolate aminomethyltransferase ammonia forming | H2O + 5,10-Methenyltetrahydrofolate <=> H+ + 5-Formyltetrahydrofolate | cytosol | 2.1.2.10 | Aliivibrio_finisterrensis_MAG_02__testmultiplegenomes.RAST.CDS.3690 or Aliivibrio_finisterrensis_MAG_02__testmultiplegenomes.RAST.CDS.3001 | -
R_rxn01653: 5 Formyltetrahydrofolate cyclo ligase ADP forming | ATP + 5-Formyltetrahydrofolate => ADP + Phosphate + 5,10-Methenyltetrahydrofolate | cytosol | 6.3.3.2 | Aliivibrio_finisterrensis_MAG_02__testmultiplegenomes.RAST.CDS.2126 | -
R_rxn03005: R04326 | 2 H+ + 5,6,7,8-Tetrahydrofolate + N2-Formyl-N1-(5-phospho-D-ribosyl)glycinamide <=> H2O + 5,10-Methenyltetrahydrofolate + N1-(5-Phospho-D-ribosyl)glycinamide | cytosol | 2.1.2.2 | Aliivibrio_finisterrensis_MAG_02__testmultiplegenomes.RAST.CDS.3340 | -

Genes: Aliivibrio_finisterrensis_MAG_02__testmultiplegenomes.RAST.CDS.4889, Aliivibrio_finisterrensis_MAG_02__testmultiplegenomes.RAST.CDS.1766, Aliivibrio_finisterrensis_MAG_02__testmultiplegenomes.RAST.CDS.4417, Aliivibrio_finisterrensis_MAG_02__testmultiplegenomes.RAST.CDS.1947, Aliivibrio_finisterrensis_MAG_02__testmultiplegenomes.RAST.CDS.3690, Aliivibrio_finisterrensis_MAG_02__testmultiplegenomes.RAST.CDS.3001, Aliivibrio_finisterrensis_MAG_02__testmultiplegenomes.RAST.CDS.2126, Aliivibrio_finisterrensis_MAG_02__testmultiplegenomes.RAST.CDS.3340